Organism: Oryza sativa Kitaake
Source: MapMan bin assignment (PLAZA 5.0)

Subunit alpha (2):
OsKitaake10g043900, OsKitaake03g113300

Subunit beta (2):
OsKitaake01g342100 OsKitaake05g222100

MapMan bin: RNA biosynthesis > RNA polymerase II-dependent transcription > transcription initiation > TFIIf basal transcription factor heterodimer
Identifier: 15.3.3.4
Parent bin: RNA biosynthesis > RNA polymerase II-dependent transcription > transcription initiation
Child terms with annotated genes: RNA biosynthesis > RNA polymerase II-dependent transcription > transcription initiation > TFIIf basal transcription factor heterodimer > subunit alpha (2); RNA biosynthesis > RNA polymerase II-dependent transcription > transcription initiation > TFIIf basal transcription factor heterodimer > subunit beta (2)
